superoxide radicals degradation

Organism: Capsella grandiflora
Source: CgrandifloraCyc enzyme list, placed on PMN pathways by enzyme name (computationally predicted pathway/genome database)

Steps:
1. 2 superoxide + 2 H+ => hydrogen peroxide + dioxygen (EC 1.15.1.1; SUPEROX-DISMUT-RXN; location: periplasm (sensu Gram-negative Bacteria), cytosol)
   enzyme: superoxide dismutase, encoded by Cagra.0906s0006, Cagra.10726s0015, Cagra.2515s0006, Cagra.5476s0002, Cagra.12562s0004, Cagra.0925s0051, Cagra.4348s0006, Cagra.4395s0071, Cagra.8632s0005
2. 2 hydrogen peroxide => 2 H2O + dioxygen (EC 1.11.1.6, 1.11.1.21; CATAL-RXN; location: periplasm (sensu Gram-negative Bacteria), cytosol)
   enzyme: catalase, encoded by Cagra.2350s0055, Cagra.6160s0033, Cagra.6160s0034

Genes (12): Cagra.0906s0006, Cagra.10726s0015, Cagra.2515s0006, Cagra.5476s0002, Cagra.12562s0004, Cagra.0925s0051, Cagra.4348s0006, Cagra.4395s0071, Cagra.8632s0005, Cagra.2350s0055, Cagra.6160s0033, Cagra.6160s0034

Identifier: DETOX1-PWY
Synonyms: removal of superoxide radicals
Pathway class: Reactive Oxygen Species Degradation
Part of: reactive oxygen species degradation
Evidence in the reference record: experimental

Summary (from the reference record of this pathway):
General background: All organisms living in an aerobic environment are exposed to reactive oxygen species (ROS) that are formed through metabolic processes and various environmental stresses such as drought, air pollutants, UV light and high light intensities, chilling temperatures and external chemicals [PMID 11997379]. ROS such as superoxide- and hydroxyl radicals as well as hydrogen peroxide can cause significant damage to cell organelles accommodating vital metabolic processes such as photosynthesis and respiration. Plants have developed a defense system to face oxidative stress and scavenge oxidative radicals in form of enzymes that can detoxify ROS, such as superoxide dismutase (SOD) and catalase (CAT) (this pathway). Active oxygen species are produced during the beta-oxidation of fatty acids or as a result of photorespiration [PMID 8819328]. Arabidopsis thaliana, a member of the mustard family (oilseed plants) stores energy reserves preliminary as lipids that undergo β-oxidation during germination. As a result of that metabolic process H2O2 is produced which is detoxified by catalase. Superoxide radicals are by-products of any electron chain operating in plant cells which are disposed by superoxide dismutase. As a result ROS can be found in any compartment of the cell and plants have developed small gene families encoding for SOD and CAT that are operating in the various cell compartments [PMID 9765550] [PMID 9214587]. About the pathway: SOD's represent the first line of defense against ROS converting superoxide radicals to hydrogen peroxide and water. SOD's are differentiated with regard to their metal cofactor. There are iron-dependent, manganese-dependent and copper/zinc-dependent SOD's found in plants which differ not only by their metal cofactor but also by their subcellular location. FeSOD's are located in chloroplasts and are regarded as the most ancient SOD group. MnSOD's are found in the mitochondrion and the peroxisome and are structurally very similar to FeSOD's. The last group, the Cu-ZnSOD's operates in chloroplasts, the cytosol and even extracellular space. They are structurally very different from the other two SOD groups because of the different electrical properties of copper in comparison to iron or manganese that caused a major structural change of the protein [PMID 11997379]. To date seven SOD's have been identified Arabidopsis, three of them iron-dependent, three having copper as metal cofactor and one manganese-dependent SOD [PMID 1731963] [PMID 2263641] [PMID 9765550]. It has been demonstrated that a copper-chaperone (AtCCS, At1g12520) is crucial for the activation of all three Cu/Zn-dependent SOD's in Arabdiopsis. The SOD holoenzyme usually constitutes either a homodimer or a homotetramer. However, the exact composition of the SOD's in Arabidopsis is currently not known and remains to be verified (here displayed as polypeptides). Catalase is second in the defense line against active oxygen converting hydrogen peroxide into water and oxygen. Three genes encoding subunits of catalase and at least 6 catalase isoenzymes have been identified in Arabidopsis so far [PMID 12232134] [PMID 9214587] [PMID 8819328] [PMID 8668130]. Besides their implication in detoxifying ROS, catalase is thought to play a role in the signal transduction pathway in plants leading to the development of SAR (systemic aquired resistance) [PMID 7953568]. The functional protein of catalase is a tetramer but the question whether it exists as homo- or heterotetramer of the corresponding subunits remains to be investigated.
